Organism: Schrenkiella parvula
Source: MapMan bin assignment (PLAZA 5.0)

Genes assigned to this bin (1):
- Sp6g16300

MapMan bin: Cell cycle organisation > mitosis and meiosis > meiotic recombination > meiotic double strand break processing > MRE11-RAD50-NBS1 (MRN) complex > component MRE11
Identifier: 13.3.5.3.1.1
Parent bin: Cell cycle organisation > mitosis and meiosis > meiotic recombination > meiotic double strand break processing > MRE11-RAD50-NBS1 (MRN) complex
